Ribosome 50S subunit in Kluyvera intermedia NCTC12125

Genome GCF_900635475.1 (Gammaproteobacteria); 33 of 33 orthologous groups present.

- RplA, Ribosomal protein L1 (COG0081): EL028_RS15845 (WP_062779291.1, 234 aa)
- RplB, Ribosomal protein L2 (COG0090): EL028_RS19425 (WP_062779445.1, 273 aa)
- RplC, Ribosomal protein L3 (COG0087): EL028_RS19410 (WP_035894971.1, 209 aa)
- RplD, Ribosomal protein L4 (COG0088): EL028_RS19415 (WP_062779447.1, 201 aa)
- RplE, Ribosomal protein L5 (COG0094): EL028_RS19470 (WP_003031123.1, 179 aa)
- RplF, Ribosomal protein L6P/L9E (COG0097): EL028_RS19485 (WP_062779432.1, 177 aa)
- RplI, Ribosomal protein L9 (COG0359): EL028_RS14670 (WP_062776066.1, 149 aa)
- RplJ, Ribosomal protein L10 (COG0244): EL028_RS15840 (WP_024548056.1, 165 aa)
- RplK, Ribosomal protein L11 (COG0080): EL028_RS15850 (WP_062779289.1, 142 aa)
- RplL, Ribosomal protein L7/L12 (COG0222): EL028_RS15835 (WP_052285352.1, 121 aa)
- RplM, Ribosomal protein L13 (COG0102): EL028_RS19855 (WP_052284015.1, 142 aa)
- RplN, Ribosomal protein L14 (COG0093): EL028_RS19460 (WP_000613954.1, 123 aa)
- RplO, Ribosomal protein L15 (COG0200): EL028_RS19505 (WP_052284891.1, 144 aa)
- RplP, Ribosomal protein L16/L10AE (COG0197): EL028_RS19445 (WP_035894979.1, 136 aa)
- RplQ, Ribosomal protein L17 (COG0203): EL028_RS19540 (WP_001216372.1, 128 aa)
- RplR, Ribosomal protein L18 (COG0256): EL028_RS19490 (WP_052284889.1, 117 aa)
- RplS, Ribosomal protein L19 (COG0335): EL028_RS00480 (WP_062779246.1, 115 aa)
- RplT, Ribosomal protein L20 (COG0292): EL028_RS05080 (WP_052284424.1, 118 aa)
- RplU, Ribosomal protein L21 (COG0261): EL028_RS20005 (WP_062774179.1, 103 aa)
- RplV, Ribosomal protein L22 (COG0091): EL028_RS19435 (WP_062779443.1, 110 aa)
- RplW, Ribosomal protein L23 (COG0089): EL028_RS19420 (WP_004868363.1, 100 aa)
- RplX, Ribosomal protein L24 (COG0198): EL028_RS19465 (WP_062779436.1, 104 aa)
- RplY, Ribosomal protein L25 (general stress protein Ctc) (COG1825): EL028_RS02065 (WP_062772426.1, 94 aa)
- RpmA, Ribosomal protein L27 (COG0211): EL028_RS20010 (WP_052283637.1, 85 aa)
- RpmB, Ribosomal protein L28 (COG0227): EL028_RS17725 (WP_062775871.1, 78 aa)
- RpmC, Ribosomal protein L29 (COG0255): EL028_RS19450 (WP_002919754.1, 63 aa)
- RpmD, Ribosomal protein L30/L7E (COG1841): EL028_RS19500 (WP_062779430.1, 59 aa)
- RpmE, Ribosomal protein L31 (COG0254): EL028_RS11405 (WP_052283831.1, 87 aa), EL028_RS16565 (WP_062776554.1, 70 aa)
- RpmF, Ribosomal protein L32 (COG0333): EL028_RS08070 (WP_062777899.1, 56 aa)
- RpmG, Ribosomal protein L33 (COG0267): EL028_RS17730 (WP_003024094.1, 55 aa)
- RpmH, Ribosomal protein L34 (COG0230): EL028_RS17100 (WP_003023858.1, 46 aa)
- RpmI, Ribosomal protein L35 (COG0291): EL028_RS05075 (WP_012017121.1, 65 aa)
- RpmJ, Ribosomal protein L36 (COG0257): EL028_RS11400 (WP_003859006.1, 46 aa), EL028_RS19515 (WP_000868187.1, 38 aa)
